Glycerolipid metabolism - Thermococcus gammatolerans
KEGG pathway tga00561
Organism: Thermococcus gammatolerans (Prokaryotes > Archaea > Methanobacteriota > Thermococcus)
The steps and any description are KEGG's general ones. This genome's genes are matched to them by orthology.
Class: Metabolism > Lipid metabolism

## Reactions
Glycerol => sn-Glycerol 3-phosphate. ATP + Glycerol <=> ADP + sn-Glycerol 3-phosphate (R00847, EC 2.7.1.30). Catalysed by glycerol kinase: glpK-1 (TGAM_1026), glpK-2 (TGAM_1790).
D-Glycerate => 2-Phospho-D-glycerate. D-Glycerate + ATP <=> 2-Phospho-D-glycerate + ADP (R08572, EC 2.7.1.165). Catalysed by glycerate 2-kinase: ttuD (TGAM_1557).
